# Dioxin degradation - Nakamurella sp. PAMC28650
KEGG pathway naka00621
Organism: Nakamurella sp. PAMC28650 (Prokaryotes > Bacteria > Actinomycetota > Nakamurella)
The steps and any description are KEGG's general ones. This genome's genes are matched to them by orthology.
Class: Metabolism > Xenobiotics biodegradation and metabolism

[Reactions]
* 2-Hydroxymuconate <=> gamma-Oxalocrotonate (R03966, EC 5.3.2.6). Catalysed by 4-oxalocrotonate tautomerase: H7F38_14915.
